Organism: Salvia bowleyana
Source: MapMan bin assignment (PLAZA 5.0)

Genes assigned to this bin (1):
- SalBow7G0803

MapMan bin: RNA biosynthesis > RNA polymerase II-dependent transcription > transcription initiation > TFIIh basal transcription factor complex > CAK kinase module > cyclin component
Identifier: 15.3.3.5.2.1
Parent bin: RNA biosynthesis > RNA polymerase II-dependent transcription > transcription initiation > TFIIh basal transcription factor complex > CAK kinase module
